Organism: Micromonospora craterilacus. Proteins placed by automatic annotation (unreviewed entries).

Sub-pathway: 7,8-diaminononanoate from 8-amino-7-oxononanoate (SAM route)
Step 1 of 1: adenosylmethionine--8-amino-7-oxononanoate transaminase (EC 2.6.1.62). Genes: bioA (C1I95_10015, A0A2W2ECF0)
  (8S)-8-amino-7-oxononanoate + S-adenosyl-L-methionine = S-adenosyl-4-methylsulfanyl-2-oxobutanoate + (7R,8S)-7,8-diammoniononanoate [RHEA:16861]

Sub-pathway: biotin from 7,8-diaminononanoate
Step 1 of 2: dethiobiotin synthase (EC 6.3.3.3). Genes: bioD (C1I95_05170, A0A2W2EEC1)
  (7R,8S)-7,8-diammoniononanoate + CO2 + ATP = (4R,5S)-dethiobiotin + ADP + phosphate + 3 H(+) [RHEA:15805]
Step 2 of 2: biotin synthase (EC 2.8.1.6). Genes: bioB (C1I95_05180, A0A2W2G6T2)
  (4R,5S)-dethiobiotin + (sulfur carrier)-SH + 2 reduced [2Fe-2S]-[ferredoxin] + 2 S-adenosyl-L-methionine = (sulfur carrier)-H + biotin + 2 5'-deoxyadenosine + 2 L-methionine + 2 oxidized [2Fe-2S]-[ferredoxin] [RHEA:22060]

Pathway: biotin biosynthesis (cofactor biosynthesis) in Micromonospora craterilacus.
